One subsystem of EMBL GEMs Pseudoalteromonas piscicida DE2 B, a genome-scale metabolic model of Pseudoalteromonas piscicida DE2 B: 27 reactions and 17 genes.
The model file names no subsystems; reactions are grouped by the subsystem or pathway that their identifiers have in BiGG, VMH, KEGG or MetaCyc, so a group may be only a fragment of its pathway.

- L-alanine-L-glutamate + H2O => L-Alanine + L-Glutamate in the cytosol. L-alanyl-gamma-L-glutamate peptidase (EC 3.4.13.18), encoded by WP_088532405.1.
- H2O + Three disacharide linked murein units (tetrapeptide crosslinked tetrapeptide (A2pm->D-ala) & tetrapeptide corsslinked tetrapeptide (A2pm->D-ala)) (middle of chain) => Three disacharide linked murein units (tetrapeptide crosslinked tetrapeptide (A2pm->D-ala), one uncrosslinked tetrapaptide) (middle of chain) in the periplasm. Murein D,D-endopeptidase (murein4px4px4p) (periplasm), no gene assigned.
- Three disacharide linked murein units (tetrapeptide crosslinked tetrapeptide (A2pm->D-ala), one uncrosslinked tetrapaptide) (middle of chain) => N-Acetyl-D-glucosamine(anhydrous)N-Acetylmuramyl-tetrapeptide + Two disacharide linked murein units, tetrapeptide corsslinked tetrapeptide (A2pm->D-ala) (middle of chain) in the periplasm. Murein lytic transglycosylase (murein4px4p4p) (periplasm), encoded by WP_088529452.1 or WP_088530121.1 or WP_088530439.1 or WP_088532571.1.
- N-Acetyl-D-glucosamine(anhydrous)N-Acetylmuramyl-tetrapeptide [periplasm] + H+ [periplasm] => N-Acetyl-D-glucosamine(anhydrous)N-Acetylmuramyl-tetrapeptide [cytosol] + H+ [cytosol]. GlcNAc-anhMurNAc tetrapeptide transport in via proton symport (periplasm), encoded by WP_088529909.1.
- N-Acetyl-D-glucosamine(anhydrous)N-Acetylmuramyl-tetrapeptide + H2O => L-alanine-D-glutamate-meso-2,6-diaminoheptanedioate-D-alanine + N-Acetyl-D-glucosamine(anhydrous)N-Acetylmuramic acid in the cytosol. N-Acetyl-D-glucosamine(anhydrous)N-Acetylmuramyl-tetrapeptide amidase, encoded by WP_088531395.1.
- L-alanine-D-glutamate-meso-2,6-diaminoheptanedioate-D-alanine + H2O => L-alanine-D-glutamate-meso-2,6-diaminoheptanedioate + D-Alanine in the cytosol. Tetrapeptide L,D-carboxypeptidase, encoded by WP_088529985.1.
- L-alanine-D-glutamate-meso-2,6-diaminoheptanedioate + ATP + UDP-N-acetylmuramate => ADP + H+ + Phosphate + UDP-N-acetylmuramoyl-L-alanyl-D-gamma-glutamyl-meso-2,6-diaminopimelate in the cytosol. UDP-N-acetylmuramate:L-alanyl-gamma-D-glutamyl-meso-diaminopimelate ligase, encoded by WP_088531564.1.
- L-alanine-D-glutamate-meso-2,6-diaminoheptanedioate-D-alanine + ATP + UDP-N-acetylmuramate => ADP + H+ + Phosphate + UDP-N-acetylmuramoyl-L-alanyl-D-gamma-glutamyl-meso-2,6-diaminopimelate-D-alanine in the cytosol. UDP-N-acetylmuramate:L-alanyl-gamma-D-glutamyl-meso-diaminopimelate-D-alanine ligase, encoded by WP_088531564.1.
- H2O + UDP-N-acetylmuramoyl-L-alanyl-D-gamma-glutamyl-meso-2,6-diaminopimelate-D-alanine => D-Alanine + UDP-N-acetylmuramoyl-L-alanyl-D-gamma-glutamyl-meso-2,6-diaminopimelate in the cytosol. UDP-N-acetylmuramoyl-L-alanyl-D-gamma-glutamyl-meso-2,6-diaminopimelate-D-alanine L,D-carboxypeptidase, encoded by WP_088529985.1.
- N-Acetyl-D-glucosamine(anhydrous)N-Acetylmuramic acid + H2O => N-Acetyl-D-glucosamine + 1,6-anhydrous-N-Acetylmuramate in the cytosol. N-Acetyl-D-glucosamine(anhydrous)N-Acetylmuramyl beta -1,4-N-acetylglucosaminidase, no gene assigned.
- N-Acetyl-D-glucosamine + ATP => N-Acetyl-D-glucosamine 6-phosphate + ADP + H+ in the cytosol. N-acetylglucosamine kinase (EC 2.7.1.59), encoded by WP_088532067.1.
- 1,6-anhydrous-N-Acetylmuramate + ATP + H2O => N-acetylmuramate 6-phosphate + ADP + H+ in the cytosol. 1,6-anhydrous-N-Acetylmuramate kinase, no gene assigned.
- N-Acetyl-D-glucosamine(anhydrous)N-Acetylmuramyl-tetrapeptide + H2O => D-Alanine + N-Acetyl-D-glucosamine(anhydrous)N-Acetylmuramyl-tripeptide in the cytosol. N-Acetyl-D-glucosamine(anhydrous)N-Acetylmuramyl-tetrapeptide L,D-carboxypeptidase, encoded by WP_088529985.1.
- N-Acetyl-D-glucosamine(anhydrous)N-Acetylmuramyl-tripeptide + H2O => L-alanine-D-glutamate-meso-2,6-diaminoheptanedioate + N-Acetyl-D-glucosamine(anhydrous)N-Acetylmuramic acid in the cytosol. N-Acetyl-D-glucosamine(anhydrous)N-Acetylmuramyl-tripeptide amidase, encoded by WP_088531395.1.
- N-Acetyl-D-glucosamine(anhydrous)N-Acetylmuramyl-tetrapeptide + H2O => N-Acetyl-D-glucosamine + 1,6-anhydrous-N-Acetylmuramyl-tetrapeptide in the cytosol. N-Acetyl-D-glucosamine(anhydrous)N-Acetylmuramyl-tetrapeptide beta -1,4-N-acetylglucosaminidase, no gene assigned.
- 1,6-anhydrous-N-Acetylmuramyl-tetrapeptide + H2O => L-alanine-D-glutamate-meso-2,6-diaminoheptanedioate-D-alanine + 1,6-anhydrous-N-Acetylmuramate in the cytosol. Anhydrous-N-Acetylmuramyl-tetrapeptide amidase, encoded by WP_088531395.1.
- 1,6-anhydrous-N-Acetylmuramyl-tetrapeptide + H2O => D-Alanine + 1,6-anhydrous-N-Acetylmuramyl-tripeptide in the cytosol. Anhydrous-N-Acetylmuramyl-tetrapeptide L,D-carboxypeptidase, encoded by WP_088529985.1.
- 1,6-anhydrous-N-Acetylmuramyl-tripeptide + H2O => L-alanine-D-glutamate-meso-2,6-diaminoheptanedioate + 1,6-anhydrous-N-Acetylmuramate in the cytosol. Anhydrous-N-Acetylmuramyl-tripeptide amidase, encoded by WP_088531395.1.
- H2O + Two disacharide linked murein units, tetrapeptide corsslinked tetrapeptide (A2pm->D-ala) (middle of chain) => Two linked disacharide tetrapeptide murein units (uncrosslinked, middle of chain) in the periplasm. Murein D,D-endopeptidase (murein4px4p) (periplasm), no gene assigned.
- Two linked disacharide tetrapeptide murein units (uncrosslinked, middle of chain) => 2 N-Acetyl-D-glucosamine(anhydrous)N-Acetylmuramyl-tetrapeptide in the periplasm. Murein lytic transglycosylase (murein4p4p) (periplasm), encoded by WP_088529452.1 or WP_088530121.1 or WP_088530439.1 or WP_088532571.1.
- H2O + Two disacharide linked murein units, pentapeptide corsslinked tripeptide (A2pm->A2pm) (middle of chain) => Two linked disacharide pentapeptide and tripeptide murein units (uncrosslinked, middle of chain) in the periplasm. Murein L,D-endopeptidase (murein5px3p) (periplasm), encoded by WP_088529741.1 or WP_088529863.1 or WP_088530302.1 or WP_088530467.1 or WP_088530595.1 or WP_088532051.1.
- Two linked disacharide tetrapeptide and tripeptide murein units (uncrosslinked, middle of chain) => N-Acetyl-D-glucosamine(anhydrous)N-Acetylmuramyl-tripeptide + N-Acetyl-D-glucosamine(anhydrous)N-Acetylmuramyl-tetrapeptide in the periplasm. Murein lytic transglycosylase (murein4p3p) (periplasm), encoded by WP_088529452.1 or WP_088530121.1 or WP_088530439.1 or WP_088532571.1.
- N-Acetyl-D-glucosamine(anhydrous)N-Acetylmuramyl-tripeptide + H2O => L-alanine-D-glutamate-meso-2,6-diaminoheptanedioate + N-Acetyl-D-glucosamine(anhydrous)N-Acetylmuramic acid in the periplasm. N-Acetyl-D-glucosamine(anhydrous)N-Acetylmuramyl-tripeptide amidase (periplasm), encoded by WP_088531523.1.
- ATP [cytosol] + H2O [cytosol] + L-alanine-D-glutamate-meso-2,6-diaminoheptanedioate [periplasm] => L-alanine-D-glutamate-meso-2,6-diaminoheptanedioate [cytosol] + ADP [cytosol] + H+ [cytosol] + Phosphate [cytosol]. Tripeptide (LalaDgluMdap) transport via ABC system (periplasm), no gene assigned.
- N-Acetyl-D-glucosamine(anhydrous)N-Acetylmuramic acid [periplasm] + H+ [periplasm] => N-Acetyl-D-glucosamine(anhydrous)N-Acetylmuramic acid [cytosol] + H+ [cytosol]. GlcNAc-anhMurNAc transport in via proton symport (periplasm), encoded by WP_088529909.1.
- N-Acetyl-D-glucosamine(anhydrous)N-Acetylmuramyl-tripeptide [periplasm] + H+ [periplasm] => N-Acetyl-D-glucosamine(anhydrous)N-Acetylmuramyl-tripeptide [cytosol] + H+ [cytosol]. GlcNAc-anhMurNAc tripeptide transport in via proton symport (periplasm), encoded by WP_088529909.1.
- Two linked disacharide tripeptide murein units (uncrosslinked, middle of chain) => 2 N-Acetyl-D-glucosamine(anhydrous)N-Acetylmuramyl-tripeptide in the periplasm. Murein lytic transglycosylase (murein3p3p) (periplasm), encoded by WP_088529452.1 or WP_088530121.1 or WP_088530439.1 or WP_088532571.1.

Genes: WP_088529985.1, WP_088532067.1, WP_088531395.1, WP_088531523.1, WP_088529909.1, WP_088532405.1, WP_088529741.1, WP_088529863.1, WP_088530302.1, WP_088530467.1, WP_088530595.1, WP_088532051.1, WP_088529452.1, WP_088530121.1, WP_088530439.1, WP_088532571.1, WP_088531564.1

Subsystem: Murein Recycling